MapMan bin: Protein biosynthesis > aminoacyl-tRNA synthetase activities > phenylalanine-tRNA ligase
Species: Lupinus albus
Database: MapMan bin assignment (PLAZA 5.0)
Identifier: 17.2.15
Parent bin: Protein biosynthesis > aminoacyl-tRNA synthetase activities

Genes assigned to this bin (1):
- Lalb_Chr17g0336121
